MapMan bin: Coenzyme metabolism > iron-sulfur cluster assembly machinery > plastidial SUF system > assembly phase > SUF-BCD scaffold complex > component SUF-C
Species: Vanilla planifolia
Database: MapMan bin assignment (PLAZA 5.0)
Identifier: 7.11.1.1.1.2
Parent bin: Coenzyme metabolism > iron-sulfur cluster assembly machinery > plastidial SUF system > assembly phase > SUF-BCD scaffold complex

Genes assigned to this bin (1):
- HPP92_012571
